Pathway: Phenylalanine, tyrosine and tryptophan biosynthesis - Dipodomys spectabilis (banner-tailed kangaroo rat)
KEGG pathway dsp00400
Organism: Dipodomys spectabilis (banner-tailed kangaroo rat) (Eukaryotes > Animals > Mammals > Rodents)
Projected from a reference pathway through KEGG orthologs, so not all of it need apply to this organism.
Class: Metabolism > Amino acid metabolism

[Reactions]
  Phenylpyruvate <=> L-Phenylalanine. L-Phenylalanine + 2-Oxoglutarate <=> Phenylpyruvate + L-Glutamate (R00694, EC 2.6.1.1, 2.6.1.5). Catalysed by tyrosine aminotransferase: Tat (122126186); aspartate aminotransferase, cytoplasmic: Got1 (122115892), Got1l1 (122125054); aspartate aminotransferase, mitochondrial: Got2 (122119415).
  3-(4-Hydroxyphenyl)pyruvate <=> L-Tyrosine. L-Tyrosine + 2-Oxoglutarate <=> 3-(4-Hydroxyphenyl)pyruvate + L-Glutamate (R00734, EC 2.6.1.1, 2.6.1.5). Catalysed by tyrosine aminotransferase: Tat; aspartate aminotransferase, cytoplasmic: Got1, Got1l1; aspartate aminotransferase, mitochondrial: Got2.
  L-Phenylalanine => Phenylpyruvate. L-Phenylalanine + H2O + Oxygen <=> Phenylpyruvate + Ammonia + Hydrogen peroxide (R00689, EC 1.4.3.2). Catalysed by L-amino-acid oxidase: 122103786, 122103787, 122103789, 122103841, Il4i1 (122125580).
  L-Phenylalanine => L-Tyrosine. Tetrahydrobiopterin + L-Phenylalanine + Oxygen <=> Dihydrobiopterin + L-Tyrosine + H2O (R01795, EC 1.14.16.1). Catalysed by phenylalanine-4-hydroxylase: Pah (122119124).
  L-Tyrosine => 3-(4-Hydroxyphenyl)pyruvate. L-Tyrosine + H2O + Oxygen <=> 3-(4-Hydroxyphenyl)pyruvate + Ammonia + Hydrogen peroxide (R00729, EC 1.4.3.2). Catalysed by L-amino-acid oxidase: 122103786, 122103787, 122103789, 122103841, Il4i1.
